RNA biosynthesis > transcriptional regulation > Homeobox  transcription factor superfamily
Glycine max, MapMan bin assignment (PLAZA 5.0)

Identifier: 15.5.3
Parent bin: RNA biosynthesis > transcriptional regulation
Child terms with annotated genes: RNA biosynthesis > transcriptional regulation > Homeobox  transcription factor superfamily > transcription factor (HD-ZIP I/II) (62); RNA biosynthesis > transcriptional regulation > Homeobox  transcription factor superfamily > transcription factor (PINTOX) (2); RNA biosynthesis > transcriptional regulation > Homeobox  transcription factor superfamily > transcription factor (NDX) (2); RNA biosynthesis > transcriptional regulation > Homeobox  transcription factor superfamily > transcription factor (zf-HD) (47); RNA biosynthesis > transcriptional regulation > Homeobox  transcription factor superfamily > transcription factor (HD-ZIP III) (12); RNA biosynthesis > transcriptional regulation > Homeobox  transcription factor superfamily > transcription factor (HD-ZIP IV) (33); RNA biosynthesis > transcriptional regulation > Homeobox  transcription factor superfamily > transcription factor (KNOX) (31); RNA biosynthesis > transcriptional regulation > Homeobox  transcription factor superfamily > transcription factor (BEL) (35); RNA biosynthesis > transcriptional regulation > Homeobox  transcription factor superfamily > transcription factor (WOX) (33); RNA biosynthesis > transcriptional regulation > Homeobox  transcription factor superfamily > transcription factor (HOX) (4); RNA biosynthesis > transcriptional regulation > Homeobox  transcription factor superfamily > transcription factor (PHD) (6); RNA biosynthesis > transcriptional regulation > Homeobox  transcription factor superfamily > transcription factor (LD) (2)

RNA biosynthesis > transcriptional regulation > Homeobox  transcription factor superfamily > transcription factor (HD-ZIP I/II) (62):
Glyma.01G041700, Glyma.04G174467, Glyma.08G295800, Glyma.12G158400, Glyma.17G232210, HDL56, HDL57, LOC100499926, LOC100775341, LOC100776113, LOC100777924, LOC100778007, LOC100778684, LOC100778742, LOC100778922, LOC100779138, LOC100781030, LOC100781155, LOC100783460, LOC100783851, LOC100784129, LOC100784703, LOC100784937, LOC100787231, LOC100790522,
LOC100790803, LOC100790840, LOC100790927, LOC100793260, LOC100794565, LOC100795135, LOC100796213, LOC100797836, LOC100797862, LOC100797920, LOC100798480, LOC100799054, LOC100801479, LOC100803948, LOC100804328, LOC100804450, LOC100804456, LOC100805312, LOC100806798, LOC100807072, LOC100807123, LOC100807872, LOC100808033, LOC100809616, LOC100810641,
LOC100810736, LOC100810885, LOC100811208, LOC100812222, LOC100813367, LOC100813377, LOC100813420, LOC100814080, LOC100816097, LOC100819624, LOC547858, LOC732618

RNA biosynthesis > transcriptional regulation > Homeobox  transcription factor superfamily > transcription factor (PINTOX) (2):
- LOC100784216 (protein OVEREXPRESSOR OF CATIONIC PEROXIDASE 3)
- LOC100798718 (protein OVEREXPRESSOR OF CATIONIC PEROXIDASE 3)

RNA biosynthesis > transcriptional regulation > Homeobox  transcription factor superfamily > transcription factor (NDX) (2):
LOC100781915, LOC547668

RNA biosynthesis > transcriptional regulation > Homeobox  transcription factor superfamily > transcription factor (zf-HD) (47):
Glyma.02G180800, Glyma.02G180900, Glyma.09G238500, Glyma.09G238600, Glyma.09G238700, Glyma.12G165800, Glyma.18G257200, Glyma.18G257300, Glyma.20G075300, LOC100305714, LOC100776421, LOC100776691, LOC100781241, LOC100781788, LOC100782326, LOC100785050, LOC100785967, LOC100786999, LOC100789447, LOC100789893, LOC100793926, LOC100794438, LOC100795063, LOC100797273, LOC100798992,
LOC100799188, LOC100799830, LOC100800005, LOC100801620, LOC100803037, LOC100805652, LOC100808910, LOC100810719, LOC100811041, LOC100812995, LOC100814730, LOC100814924, LOC100815758, LOC100817446, LOC100817719, LOC100820567, LOC102660309, LOC102666836, LOC102667095, LOC102668663, LOC547765, LOC547766

RNA biosynthesis > transcriptional regulation > Homeobox  transcription factor superfamily > transcription factor (HD-ZIP III) (12):
- LOC100775524 (homeobox-leucine zipper protein ATHB-15-like)
- LOC100779499 (homeobox-leucine zipper protein ATHB-14-like)
- LOC100797291 (homeobox-leucine zipper protein ATHB-8-like)
- LOC100800165 (homeobox-leucine zipper protein ATHB-15-like)
- LOC100800697 (homeobox-leucine zipper protein ATHB-15-like)
- LOC100804870 (Homeobox-leucine zipper protein REVOLUTA-like)
- LOC100806322 (homeobox-leucine zipper protein ATHB-14)
- LOC100807428 (homeobox-leucine zipper protein ATHB-14-like)
- LOC100807637 (homeobox-leucine zipper protein ATHB-14-like)
- LOC100813804 (homeobox-leucine zipper protein REVOLUTA-like)
- LOC100815727 (homeobox-leucine zipper protein ATHB-8-like)
- LOC100819365 (homeobox-leucine zipper protein ATHB-15-like)

RNA biosynthesis > transcriptional regulation > Homeobox  transcription factor superfamily > transcription factor (HD-ZIP IV) (33):
Glyma.12G212802, LOC100812829, LOC100794400, LOC100785102, LOC100783614, LOC100795075, LOC100793758, LOC100797992, LOC100787891, LOC100796042, LOC100809075, LOC100796808, LOC100811873, LOC100815499, LOC100787537, LOC100809926, LOC100818372, LOC100820113, LOC102668245, LOC100784656, LOC100808292, LOC100793658, LOC100790101, Glyma.08G089300, LOC100785023,
LOC102662817, LOC100809556, LOC100789432, LOC100782260, LOC100782240, LOC100795753, LOC100794552, LOC100806193

RNA biosynthesis > transcriptional regulation > Homeobox  transcription factor superfamily > transcription factor (KNOX) (31):
- LOC100784317 (homeobox protein knotted-1-like 3)
- Glyma.17G010200
- LOC100812596 (homeobox protein knotted-1-like 3)
- LOC100794719 (homeobox protein knotted-1-like 6)
- LOC100790048 (homeobox protein knotted-1-like 3)
- LOC100803130 (homeobox protein HD1)
- LOC100781997 (homeobox protein knotted-1-like LET12)
- LOC100803730 (homeobox protein knotted-1-like 6)
- LOC100803034 (homeobox protein knotted-1-like LET12)
- LOC100787023 (homeobox protein HD1)
- LOC100786454 (homeobox protein knotted-1-like 6)
- LOC100798133 (homeobox protein knotted-1-like 2)
- LOC100816347 (homeobox protein knotted-1-like 2)
- LOC100808872 (homeobox protein HD1)
- LOC100803095 (homeobox protein knotted-1-like)
- LOC100814830 (homeobox protein knotted-1-like 1)
- LOC100785764 (homeobox protein knotted-1-like 6)
- LOC100127401 (KNT1)
- LOC100807602 (homeobox protein knotted-1-like 2-like)
- LOC100782179 (homeobox protein knotted-1-like 7-like)
- LOC100786114 (homeobox protein knotted-1-like 10)
- LOC100801995 (homeobox protein knotted-1-like LET6)
- LOC100800822 (homeotic protein knotted-1)
- LOC102660098 (homeobox protein KNOX3)
- LOC102662019 (homeobox protein knotted-1-like 6)
- LOC100810257 (homeobox protein knotted-1-like 3)
- LOC100803673 (homeobox protein knotted-1-like LET12)
- LOC100791704 (homeobox protein knotted-1-like LET6)
- H1 (homeobox protein SBH1)
- LOC100805837 (homeobox protein SBH1-like)
- LOC102660463 (homeobox protein knotted-1-like 1)

RNA biosynthesis > transcriptional regulation > Homeobox  transcription factor superfamily > transcription factor (BEL) (35):
LOC100775682 LOC100776290 LOC100777243 LOC100779075 LOC100786231 LOC100786883 LOC100787954 LOC100788289 LOC100790583 LOC100790713 LOC100791641 LOC100791773 LOC100792161 LOC100792789 LOC100793050 LOC100797418 LOC100798496 LOC100800542 LOC100801522 LOC100803088 LOC100805512 LOC100806862 LOC100807143 LOC100807409 LOC100807944
LOC100809720 LOC100810379 LOC100810851 LOC100810901 LOC100812360 LOC100812648 LOC100814959 LOC100816667 LOC100820354 LOC102662019

RNA biosynthesis > transcriptional regulation > Homeobox  transcription factor superfamily > transcription factor (WOX) (33):
- LOC100803815 (protein WUSCHEL)
- LOC102666678 (WUSCHEL-related homeobox 6)
- LOC100499894 (uncharacterized LOC100499894)
- LOC100777643 (WUSCHEL-related homeobox 9)
- LOC102663963 (WUSCHEL-related homeobox 3)
- LOC100785125 (WUSCHEL-related homeobox 9)
- LOC100781015 (WUSCHEL-related homeobox 4-like)
- LOC100788918 (WUSCHEL-related homeobox 4)
- LOC100819541 (WUSCHEL-related homeobox 1)
- LOC100778000 (WUSCHEL-related homeobox 9)
- LOC100815539 (WUSCHEL-related homeobox 13)
- Glyma.06G016800
- LOC100784355 (WUSCHEL-related homeobox 8)
- LOC100775555 (protein WUSCHEL)
- LOC100791266 (WUSCHEL-related homeobox 11)
- LOC100820304 (WUSCHEL-related homeobox 5)
- LOC100788830 (WUSCHEL-related homeobox 1)
- LOC100804839 (homeobox domain-containing protein)
- LOC100500674 (WUSCHEL-related homeobox 4)
- LOC100817342 (WUSCHEL-related homeobox 13)
- LOC100779632 (uncharacterized LOC100779632)
- LOC100801698 (WUSCHEL-related homeobox 2)
- LOC100818735 (WUSCHEL-related homeobox 11)
- LOC100820530 (WUSCHEL-related homeobox 8)
- LOC100817714 (WUSCHEL-related homeobox 2)
- LOC100527354 (homeobox domain-containing protein)
- LOC100786177 (WUSCHEL-related homeobox 2)
- LOC100785161 (WUSCHEL-related homeobox 1)
- LOC102662354 (WUSCHEL-related homeobox 3)
- LOC100800233 (WUSCHEL-related homeobox 5)
- LOC100777274 (WUSCHEL-related homeobox 1)
- LOC100812656 (WUSCHEL-related homeobox 1)
- LOC100791433 (WUSCHEL-related homeobox 5)

RNA biosynthesis > transcriptional regulation > Homeobox  transcription factor superfamily > transcription factor (HOX) (4):
- LOC100803515 (uncharacterized LOC100803515)
- LOC100805913 (uncharacterized LOC100805913)
- LOC100811885 (uncharacterized LOC100811885)
- LOC100812697 (homeobox-DDT domain protein RLT1)

RNA biosynthesis > transcriptional regulation > Homeobox  transcription factor superfamily > transcription factor (PHD) (6):
- LOC100787118 (pathogenesis-related homeodomain protein)
- LOC100811458 (homeobox protein HAT3.1)
- LOC100816912 (pathogenesis-related homeodomain protein)
- LOC100306715 (homeobox protein HAT3.1)
- LOC100817639 (pathogenesis-related homeodomain protein)
- LOC100815437 (pathogenesis-related homeodomain protein)

RNA biosynthesis > transcriptional regulation > Homeobox  transcription factor superfamily > transcription factor (LD) (2):
LOC100780237, LOC100806633
